Peptidoglycan biosynthesis in Chryseobacterium flavum

Class: Cell wall biogenesis. Proteins placed by automatic annotation (unreviewed entries).

Member: D-alanine--D-alanine ligase (EC 6.3.2.4). Genes: ddl (DRF59_08665, A0A3D9CNJ6)
  2 D-alanine + ATP = D-alanyl-D-alanine + ADP + phosphate + H(+) [RHEA:11224]
Member: UDP-N-acetylmuramate dehydrogenase (EC 1.3.1.98). Genes: murB (DRF59_07505, A0A3D9CP57)
  UDP-N-acetyl-alpha-D-muramate + NADP(+) = UDP-N-acetyl-3-O-(1-carboxyvinyl)-alpha-D-glucosamine + NADPH + H(+) [RHEA:12248]
Member: glutamate racemase (EC 5.1.1.3). Genes: murI (DRF59_12745, A0A3D9CKT2), murI (DRF59_08695, A0A3D9CMR3)
  L-glutamate = D-glutamate [RHEA:12813]
Member: UDP-N-acetylmuramoyl-L-alanine--D-glutamate ligase (EC 6.3.2.9). Genes: murD (DRF59_05215, A0A3D9CRQ6)
  UDP-N-acetyl-alpha-D-muramoyl-L-alanine + D-glutamate + ATP = UDP-N-acetyl-alpha-D-muramoyl-L-alanyl-D-glutamate + ADP + phosphate + H(+) [RHEA:16429]
Member: UDP-N-acetylglucosamine 1-carboxyvinyltransferase (EC 2.5.1.7). Genes: murA (DRF59_07430, A0A3D9CNY4)
  phosphoenolpyruvate + UDP-N-acetyl-alpha-D-glucosamine = UDP-N-acetyl-3-O-(1-carboxyvinyl)-alpha-D-glucosamine + phosphate [RHEA:18681]
Member: UDP-N-acetylmuramate--L-alanine ligase (EC 6.3.2.8). Genes: murC (DRF59_05230, A0A3D9CSB1)
  UDP-N-acetyl-alpha-D-muramate + L-alanine + ATP = UDP-N-acetyl-alpha-D-muramoyl-L-alanine + ADP + phosphate + H(+) [RHEA:23372]
Member: UDP-N-acetylmuramoyl-L-alanyl-D-glutamate--2,6-diaminopimelate ligase (EC 6.3.2.13). Genes: murE (DRF59_05205, A0A3D9CRN4)
  UDP-N-acetyl-alpha-D-muramoyl-L-alanyl-D-glutamate + meso-2,6-diaminopimelate + ATP = UDP-N-acetyl-alpha-D-muramoyl-L-alanyl-gamma-D-glutamyl-meso-2,6-diaminopimelate + ADP + phosphate + H(+) [RHEA:23676]
Member: peptidoglycan glycosyltransferase (EC 2.4.99.28). Genes: mtgA (DRF59_12395, A0A3D9CKN2)
  [GlcNAc-(1->4)-Mur2Ac(oyl-L-Ala-gamma-D-Glu-L-Lys-D-Ala-D-Ala)](n)-di-trans,octa-cis-undecaprenyl diphosphate + beta-D-GlcNAc-(1->4)-Mur2Ac(oyl-L-Ala-gamma-D-Glu-L-Lys-D-Ala-D-Ala)-di-trans,octa-cis-undecaprenyl diphosphate = [GlcNAc-(1->4)-Mur2Ac(oyl-L-Ala-gamma-D-Glu-L-Lys-D-Ala-D-Ala)](n+1)-di-trans,octa-cis-undecaprenyl diphosphate + di-trans,octa-cis-undecaprenyl diphosphate + H(+) [RHEA:23708]
Member: UDP-N-acetylmuramoyl-tripeptide--D-alanyl-D-alanine ligase (EC 6.3.2.10). Genes: murF (DRF59_18370, A0A3D9CGW2)
  D-alanyl-D-alanine + UDP-N-acetyl-alpha-D-muramoyl-L-alanyl-gamma-D-glutamyl-meso-2,6-diaminopimelate + ATP = UDP-N-acetyl-alpha-D-muramoyl-L-alanyl-gamma-D-glutamyl-meso-2,6-diaminopimeloyl-D-alanyl-D-alanine + ADP + phosphate + H(+) [RHEA:28374]
Member: phospho-N-acetylmuramoyl-pentapeptide-transferase (EC 2.7.8.13). Genes: mraY (DRF59_05210, A0A3D9CRY9)
  UDP-N-acetyl-alpha-D-muramoyl-L-alanyl-gamma-D-glutamyl-meso-2,6-diaminopimeloyl-D-alanyl-D-alanine + di-trans,octa-cis-undecaprenyl phosphate = di-trans,octa-cis-undecaprenyl diphospho-N-acetyl-alpha-D-muramoyl-L-alanyl-D-glutamyl-meso-2,6-diaminopimeloyl-D-alanyl-D-alanine + UMP [RHEA:28386]
Member: undecaprenyldiphospho-muramoylpentapeptide beta-N-acetylglucosaminyltransferase (EC 2.4.1.227). Genes: murG (DRF59_05225, A0A3D9CRM7)
  di-trans,octa-cis-undecaprenyl diphospho-N-acetyl-alpha-D-muramoyl-L-alanyl-D-glutamyl-meso-2,6-diaminopimeloyl-D-alanyl-D-alanine + UDP-N-acetyl-alpha-D-glucosamine = di-trans,octa-cis-undecaprenyl diphospho-[N-acetyl-alpha-D-glucosaminyl-(1->4)]-N-acetyl-alpha-D-muramoyl-L-alanyl-D-glutamyl-meso-2,6-diaminopimeloyl-D-alanyl-D-alanine + UDP + H(+) [RHEA:31227]
Other members. Genes: DRF59_06290 (A0A3D9CQ53)
